5-phospho-alpha-D-ribose 1-diphosphate biosynthesis in Paragemmobacter straminiformis

Class: Metabolic intermediate biosynthesis. Proteins placed by automatic annotation (unreviewed entries).

Sub-pathway: 5-phospho-alpha-D-ribose 1-diphosphate from D-ribose 5-phosphate (route I)
Step 1 of 1: ribose-phosphate diphosphokinase (EC 2.7.6.1). Genes: prs (H7F16_05105, A0A842I5I8)
  D-ribose 5-phosphate + ATP = 5-phospho-alpha-D-ribose 1-diphosphate + AMP + H(+) [RHEA:15609]

Sub-pathway: 5-phospho-alpha-D-ribose 1-diphosphate from D-ribose 5-phosphate (route II)
Step 3 of 3: ribose 1,5-bisphosphate phosphokinase (EC 2.7.4.23). Genes: phnN (H7F16_15180, A0A842IAH4)
  alpha-D-ribose 1,5-bisphosphate + ATP = 5-phospho-alpha-D-ribose 1-diphosphate + ADP [RHEA:20109]

Not placed at a step:
Member: phosphopentomutase (EC 5.4.2.7). Genes: deoB (H7F16_01270, A0A842I3W1)
  2-deoxy-alpha-D-ribose 1-phosphate = 2-deoxy-D-ribose 5-phosphate [RHEA:27658]
  alpha-D-ribose 1-phosphate = D-ribose 5-phosphate [RHEA:18793]
